One subsystem of EMBL GEMs Actinoplanes missouriensis 431, a genome-scale metabolic model of Actinoplanes missouriensis 431: 22 reactions and 34 genes.
The model file names no subsystems; reactions are grouped by the subsystem or pathway that their identifiers have in BiGG, VMH, KEGG or MetaCyc, so a group may be only a fragment of its pathway.

reaction | equation | compartment | EC | gene rule | PMID
Calcium transport via ABC system | ATP [cytosol] + H2O [cytosol] + Calcium [extracellular space] → ADP [cytosol] + Calcium [cytosol] + H+ [cytosol] + Phosphate [cytosol] | several | 3.6.3.8 | WP_014443185.1 | -
Cytochrome oxidase bd (ubiquinol-8: 2 protons) | 2 H+ [cytosol] + 0.5 O2 [cytosol] + Ubiquinol-8 [cytosol] → H2O [cytosol] + Ubiquinone-8 [cytosol] + 2 H+ [extracellular space] | several | - | WP_014445055.1 and WP_014445056.1 and WP_014445057.1 and WP_014445115.1 | -
Glucose dehydrogenase (ubiquinone-8 as acceptor) (periplasm) | Ubiquinone-8 [cytosol] + D-Glucose [periplasm] + H2O [periplasm] → Ubiquinol-8 [cytosol] + D-Gluconate [periplasm] + H+ [periplasm] | several | - | WP_014442780.1 or WP_014446515.1 | -
L-Lactate dehydrogenase (ubiquinone) | L-Lactate + Ubiquinone-8 → Pyruvate + Ubiquinol-8 | cytosol | 1.1.2.3 | WP_014442613.1 | -
Pyruvate oxidase | H2O + Pyruvate + Ubiquinone-8 → Acetate + CO2 + Ubiquinol-8 | cytosol | - | WP_014446874.1 | -
NADH dehydrogenase (ubiquinone-8 ) | H+ + NADH + Ubiquinone-8 → NAD+ + Ubiquinol-8 | cytosol | - | WP_014441881.1 or WP_014443220.1 or WP_014443408.1 | -
NADPH Quinone Reductase (Ubiquinone-8) | H+ + NADPH + Ubiquinone-8 → NADP+ + Ubiquinol-8 | cytosol | - | WP_014443920.1 | -
NAD transhydrogenase | NAD+ + NADPH → NADH + NADP+ | cytosol | 1.6.1.3 | WP_014444072.1 and WP_014444073.1 | -
Nitrate reductase (Ubiquinol-8) | 2 H+ [cytosol] + Nitrate [cytosol] + Ubiquinol-8 [cytosol] → H2O [cytosol] + Nitrite [cytosol] + Ubiquinone-8 [cytosol] + 2 H+ [extracellular space] | several | - | WP_014444126.1 and WP_014444127.1 and WP_014444128.1 and WP_041831045.1 | -
Nitrite Reductase (NADH) | 5 H+ + 3 NADH + Nitrite → 2 H2O + 3 NAD+ + Ammonium | cytosol | 1.7.1.4 | WP_014443964.1 and WP_014443965.1 | -
QRr | H+ + NADPH + Ubiquinone → NADP+ + Ubiquinol | cytosol | - | WP_014448106.1 | -
NAD(P) transhydrogenase | NADH [cytosol] + NADP+ [cytosol] + 2 H+ [extracellular space] → 2 H+ [cytosol] + NAD+ [cytosol] + NADPH [cytosol] | several | 1.6.1.1 | WP_014444072.1 and WP_014444073.1 | -
NAD(P) transhydrogenase (periplasm) | NADH [cytosol] + NADP+ [cytosol] + 2 H+ [periplasm] → 2 H+ [cytosol] + NAD+ [cytosol] + NADPH [cytosol] | several | 1.6.1.1 | WP_014444072.1 and WP_014444073.1 | -
Thioredoxin reductase (NADPH) | H+ + NADPH + Oxidized thioredoxin → NADP+ + Reduced thioredoxin | cytosol | 1.8.1.9 | WP_014445743.1 or WP_014446708.1 or WP_014447651.1 or WP_014448212.1 | -
CYO1a | 2 H+ [cytosol] + 2 Ferricytochrome c [cytosol] + Ubiquinol [cytosol] → 2 H+ [extracellular space] + 2 Ferrocytochrome c C42H53FeN8O6S2 [cytosol] + Ubiquinone [cytosol] | several | - | WP_014441540.1 and WP_014441541.1 and WP_041829605.1 | -
CYO1b | 0.5 O2 + 2 Ferrocytochrome c C42H53FeN8O6S2 → H2O + 2 Ferricytochrome c | cytosol | - | WP_014441532.1 and WP_014441840.1 and WP_041829604.1 and WP_041829623.1 | -
Dimethyl sulfoxide reductase (Demethylmenaquinol 8) | 2-Demethylmenaquinol 8 [cytosol] + Dimethyl sulfoxide [extracellular space] → 2-Demethylmenaquinone 8 [cytosol] + Dimethyl sulfide [extracellular space] + H2O [extracellular space] | several | - | - | -
NADH dehydrogenase (demethylmenaquinone-8 & 0 protons) | 2-Demethylmenaquinone 8 + H+ + NADH → 2-Demethylmenaquinol 8 + NAD+ | cytosol | - | WP_014443220.1 or WP_014443408.1 | -
L-Lactate dehydrogenase (menaquinone) | L-Lactate + Menaquinone 8 → Menaquinol 8 + Pyruvate | cytosol | 1.1.2.3 | WP_014442613.1 | -
Nitrate reductase (Menaquinol-8) | 2 H+ [cytosol] + Menaquinol 8 [cytosol] + Nitrate [cytosol] → H2O [cytosol] + Menaquinone 8 [cytosol] + Nitrite [cytosol] + 2 H+ [extracellular space] | several | - | WP_014444126.1 and WP_014444127.1 and WP_014444128.1 and WP_041831045.1 | -
NADH dehydrogenase (menaquinone-8 & 0 protons) | H+ + Menaquinone 8 + NADH → Menaquinol 8 + NAD+ | cytosol | - | WP_014443220.1 or WP_014443408.1 or WP_014446930.1 | -
NADPH Quinone Reductase (Menaquinone-8) | H+ + Menaquinone 8 + NADPH → Menaquinol 8 + NADP+ | cytosol | - | WP_014446930.1 | -

Genes: WP_014443185.1, WP_014441540.1, WP_014441541.1, WP_041829605.1, WP_014441532.1, WP_014441840.1, WP_041829604.1, WP_041829623.1, WP_014445055.1, WP_014445056.1, WP_014445057.1, WP_014445115.1, WP_014442780.1, WP_014446515.1, WP_014442613.1, WP_014443220.1, WP_014443408.1, WP_014446930.1, WP_014441881.1, WP_014443920.1, WP_014444072.1, WP_014444073.1, WP_014444126.1, WP_014444127.1, WP_014444128.1, WP_041831045.1, WP_014443964.1, WP_014443965.1, WP_014446874.1, WP_014448106.1, WP_014445743.1, WP_014446708.1, WP_014447651.1, WP_014448212.1

Subsystem: Oxidative Phosphorylation